Adenosylcobalamin biosynthesis in Mycobacterium shottsii

Class: Cofactor biosynthesis. Proteins placed by automatic annotation (unreviewed entries).

Sub-pathway: cob(II)yrinate a,c-diamide from precorrin-2 (aerobic route)
Step 9 of 10: hydrogenobyrinic acid a,c-diamide synthase (glutamine-hydrolyzing) (EC 6.3.5.9). Genes: cobB_3 (MSHO_53150, A0A7I7LK60)
  hydrogenobyrinate + 2 L-glutamine + 2 ATP + 2 H2O = hydrogenobyrinate a,c-diamide + 2 L-glutamate + 2 ADP + 2 phosphate + 2 H(+) [RHEA:12544]

Sub-pathway: adenosylcobalamin from cob(II)yrinate a,c-diamide
Step 2 of 7: corrinoid adenosyltransferase (EC 2.5.1.17). Genes: MSHO_00710 (A0A7I7L3V1)
  2 cob(II)alamin + reduced [electron-transfer flavoprotein] + 2 ATP = 2 adenosylcob(III)alamin + 2 triphosphate + oxidized [electron-transfer flavoprotein] + 3 H(+) [RHEA:28671]
  2 cob(II)yrinate a,c diamide + reduced [electron-transfer flavoprotein] + 2 ATP = 2 adenosylcob(III)yrinate a,c-diamide + 2 triphosphate + oxidized [electron-transfer flavoprotein] + 3 H(+) [RHEA:11528]
Step 5 of 7: adenosylcobinamide-phosphate guanylyltransferase (EC 2.7.7.62); adenosylcobinamide kinase (EC 2.7.1.156). Genes: cobU (MSHO_46640, A0A7I7LIY2)
  adenosylcob(III)inamide phosphate + GTP + H(+) = adenosylcob(III)inamide-GDP + diphosphate [RHEA:22712]
  adenosylcob(III)inamide + GTP = adenosylcob(III)inamide phosphate + GDP + H(+) [RHEA:15765]
  adenosylcob(III)inamide + ATP = adenosylcob(III)inamide phosphate + ADP + H(+) [RHEA:15769]
Step 7 of 7: adenosylcobinamide-GDP ribazoletransferase (EC 2.7.8.26). Genes: cobS (MSHO_46660, A0A7I7LH21)
  alpha-ribazole + adenosylcob(III)inamide-GDP = adenosylcob(III)alamin + GMP + H(+) [RHEA:16049]
  alpha-ribazole 5'-phosphate + adenosylcob(III)inamide-GDP = adenosylcob(III)alamin 5'-phosphate + GMP + H(+) [RHEA:23560]

Not placed at a step:
Other members. Genes: cobQ (MSHO_30810, A0A7I7LCH1), cobIJ (MSHO_44060, A0A7I7LGA3), cobK (MSHO_44000, A0A7I7LGU8), cobM (MSHO_43990, A0A7I7LH13), cobH (MSHO_44070, A0A7I7LHV8), cobD (MSHO_47190, A0A7I7LHZ1), cobL (MSHO_43980, A0A7I7LI75)
